MapMan bin: Coenzyme metabolism > iron-sulfur cluster assembly machinery
Species: Zea mays
Database: MapMan bin assignment (PLAZA 5.0)
Identifier: 7.11
Parent bin: Coenzyme metabolism
Child terms with annotated genes: Coenzyme metabolism > iron-sulfur cluster assembly machinery > plastidial SUF system (13); Coenzyme metabolism > iron-sulfur cluster assembly machinery > mitochondrial ISC system (29); Coenzyme metabolism > iron-sulfur cluster assembly machinery > cytosolic CIA system (14); Coenzyme metabolism > iron-sulfur cluster assembly machinery > plastid-to-cytosol iron-sulfur cluster transfer (1)

Coenzyme metabolism > iron-sulfur cluster assembly machinery > plastidial SUF system (13):
- LOC100191757 (uncharacterized LOC100191757)
- LOC100273146 (uncharacterized LOC100273146)
- LOC100282070 (bolA-like protein)
- LOC100282521 (NFU3)
- LOC100282850 (iron-sulfur assembly protein IscA)
- LOC100283300 (iron-sulfur assembly protein IscA)
- LOC100284426 (uncharacterized LOC100284426)
- LOC100286086 (uncharacterized LOC100286086)
- LOC100303801 (uncharacterized LOC100303801)
- LOC103634793 (protein ABCI7, chloroplastic)
- LOC103646865 (fe-S cluster assembly factor HCF101, chloroplastic)
- LOC103650090 (quinolinate synthase, chloroplastic)
- Zm00001eb015070

Coenzyme metabolism > iron-sulfur cluster assembly machinery > mitochondrial ISC system (29):
LOC100191408, LOC100192708, LOC100193390, LOC100216688, LOC100273266, LOC100279847, LOC100280542, LOC100280888, LOC100280962, LOC100281926, LOC100282007, LOC100282194, LOC100282756, LOC100284347, LOC100284365, LOC100284464, LOC100285374, LOC100285690, LOC100286241, LOC103634613, LOC103651583, LOC109946101, LOC109946102, Zm00001eb021100, Zm00001eb030940,
Zm00001eb156390, Zm00001eb334200, Zm00001eb343430, Zm00001eb354900

Coenzyme metabolism > iron-sulfur cluster assembly machinery > cytosolic CIA system (14):
- LOC100272631 (Protein AE7-like 1)
- LOC100272296 (uncharacterized LOC100272296)
- LOC103632169 (protein CIA1)
- Zm00001eb246360
- LOC103645768 (anamorsin homolog)
- LOC103625884 (protein NAR1)
- LOC100217039 (uncharacterized LOC100217039)
- LOC100276430 (Anamorsin homolog)
- LOC100277042 (uncharacterized LOC100277042)
- Zm00001eb350570
- LOC100282965 (nucleotide-binding protein 1)
- LOC103644006 (protein NAR1)
- Zm00001eb320400
- LOC100192885 (uncharacterized LOC100192885)

Coenzyme metabolism > iron-sulfur cluster assembly machinery > plastid-to-cytosol iron-sulfur cluster transfer (1):
LOC100280965
